One subsystem of Path2Models BMID000000140771, a genome-scale metabolic model of Acinetobacter sp. (strain ADP1): 24 reactions and 49 genes.
The model assigns no subsystems; reactions are grouped by the KEGG pathway of their KEGG reaction, so a group may be only a fragment of its pathway. Arrows are two-way because the pipeline did not curate directions.

reaction | equation | compartment | EC | gene rule | PMID
10-Formyltetrahydrofolate:L-methionyl-tRNA N-formyltransferase | (6S)-5,6,7,8-tetrahydrofolate + N-formylmethionyl-tRNA(fMet) <-> 10-formyltetrahydrofolate(2-) + Met-tRNA(Met) | intracellular | 2.1.2.9 | fmt [ACIAD3637] | -
L-Methionine:tRNAMet ligase (AMP-forming) | H(+) + diphosphate(3-) + AMP + Met-tRNA(Met) <-> ATP + L-methionine zwitterion + tRNA(Met) | intracellular | 6.1.1.10 | metG [ACIAD0768] or MetaCyc_GJVV_717_MONOMER | -
L-Cysteine:tRNA(Cys) ligase (AMP-forming) | H(+) + ATP + L-cysteine zwitterion + tRNA(Cys) <-> diphosphate(3-) + AMP + L-cysteinyl-tRNA(Cys) | intracellular | 6.1.1.16 | cysS [ACIAD1481] or MetaCyc_GJVV_1405_MONOMER | -
L-glutamate:tRNA(Glu) ligase (AMP-forming) | ATP + L-glutamate + tRNA(Glu) <-> diphosphate(3-) + AMP + L-glutamyl-tRNA(Glu) | intracellular | 6.1.1.17, 6.1.1.24 | gltX [ACIAD3371] or MetaCyc_GJVV_264_MONOMER or MetaCyc_GJVV_3123_MONOMER | -
Glu-tRNA(Gln):L-glutamine amido-ligase(ADP-forming) | H2O + ATP + L-glutamine zwitterion + L-glutamyl-tRNA(Glu) <-> 2 H(+) + ADP + L-glutamate + Gln-tRNA(Gln) + phosphate | intracellular | 6.3.5.7 | gatB [ACIAD0822] or gatA [ACIAD0823] or gatC [ACIAD0824] | -
L-Glutamine:tRNA(Gln) ligase (AMP-forming) | H(+) + diphosphate(3-) + AMP + Gln-tRNA(Gln) <-> ATP + L-glutamine zwitterion + tRNA(Gln) | intracellular | 6.1.1.18 | ACIAD_RS08840 [ACIAD1920] or MetaCyc_GJVV_1819_MONOMER | -
Asp-tRNA(Asn):L-glutamine amido-ligase (ADP-forming) | H2O + ATP + L-glutamine zwitterion + L-aspartyl-tRNA(Asn) <-> 2 H(+) + ADP + L-glutamate + Asn-tRNA(Asn) + phosphate | intracellular | 6.3.5.6 | gatB [ACIAD0822] or gatA [ACIAD0823] or gatC [ACIAD0824] | -
L-Asparagine:tRNA(Asn) ligase (AMP-forming) | H(+) + diphosphate(3-) + AMP + Asn-tRNA(Asn) <-> L-asparagine zwitterion + ATP + tRNA(Asn) | intracellular | 6.1.1.22 | - | -
L-Isoleucine:tRNA(Ile) ligase (AMP-forming) | H(+) + diphosphate(3-) + AMP + L-isoleucyl-tRNA(Ile) <-> L-isoleucine zwitterion + ATP + tRNA(Ile) | intracellular | 6.1.1.5 | ileS [ACIAD0022] or MetaCyc_GJVV_25_MONOMER | -
L-Histidine:tRNA(His) ligase (AMP-forming) | H(+) + diphosphate(3-) + AMP + L-histidyl-tRNA(His) <-> L-histidine zwitterion + ATP + tRNA(His) | intracellular | 6.1.1.21 | hisS [ACIAD0562] or MetaCyc_GJVV_523_MONOMER | -
L-Phenylalanine:tRNA(Ala) ligase (AMP-forming) | H(+) + diphosphate(3-) + AMP + L-phenylalanyl-tRNA(Phe) <-> ATP + tRNA(Phe) + L-phenylalanine | intracellular | 6.1.1.20 | pheT [ACIAD3041] or pheS [ACIAD3042] or MetaCyc_GJVV_2819_MONOMER or MetaCyc_GJVV_2820_MONOMER | -
L-Arginine:tRNA(Arg) ligase (AMP-forming) | 2 H(+) + diphosphate(3-) + AMP + Arg-tRNA(Arg) <-> ATP + L-argininium(1+) + tRNA(Arg) | intracellular | 6.1.1.19 | argS [ACIAD0164] or MetaCyc_GJVV_159_MONOMER | -
glycine:tRNA(Gly) ligase (AMP-forming) | H(+) + diphosphate(3-) + AMP + glycyl-tRNA(Gly) <-> glycine + ATP + tRNA(Gly) | intracellular | 6.1.1.14 | glyQ [ACIAD3268] or glyS [ACIAD3269] or MetaCyc_GJVV_3032_MONOMER or MetaCyc_GJVV_3033_MONOMER | -
L-Aspartate:tRNA(Asp) ligase (AMP-forming) | ATP + L-aspartate(1-) + tRNA(Asp) <-> diphosphate(3-) + AMP + L-aspartyl-tRNA(Asn) | intracellular | 6.1.1.12, 6.1.1.23 | aspS [ACIAD0609] or MetaCyc_GJVV_569_MONOMER | -
L-Serine:tRNA(Ser) ligase (AMP-forming) | H(+) + diphosphate(3-) + AMP + L-seryl-tRNA(Ser) <-> ATP + L-serine + tRNA(Ser) | intracellular | 6.1.1.11 | serS [ACIAD2935] or MetaCyc_GJVV_2721_MONOMER | -
L-serine:tRNASec ligase (AMP-forming) | H(+) + ATP + L-serine + tRNA(Sec) <-> diphosphate(3-) + AMP + L-seryl-tRNA(Sec) | intracellular | 6.1.1.11 | serS [ACIAD2935] or MetaCyc_GJVV_2721_MONOMER | -
L-Valine:tRNAVal ligase (AMP-forming) | H(+) + diphosphate(3-) + AMP + L-valyl-tRNA(Val) <-> L-valine zwitterion + ATP + tRNA(Val) | intracellular | 6.1.1.9 | ACIAD_RS13325 [ACIAD2950] or MetaCyc_GJVV_2736_MONOMER | -
L-Alanine:tRNA(Ala) ligase (AMP-forming) | H(+) + diphosphate(3-) + AMP + Ala-tRNA(Ala) <-> ATP + L-alanine zwitterion + tRNA(Ala) | intracellular | 6.1.1.7 | alaS [ACIAD1253] or MetaCyc_GJVV_1184_MONOMER | -
L-Lysine:tRNALys ligase (AMP-forming) | H(+) + ATP + L-lysinium(1+) + MNXM95609 <-> diphosphate(3-) + AMP + L-lysyl-tRNA(Lys) | intracellular | 6.1.1.6 | lysS [ACIAD1069] or epmA [ACIAD2666] or MetaCyc_GJVV_1008_MONOMER or MetaCyc_GJVV_2480_MONOMER | -
L-Leucine:tRNA(Leu) ligase (AMP-forming) | H(+) + diphosphate(3-) + AMP + Leu-tRNA(Leu) <-> L-leucine zwitterion + ATP + tRNA(Leu) | intracellular | 6.1.1.4 | leuS [ACIAD3106] or MetaCyc_GJVV_2875_MONOMER | -
L-Threonine:tRNA(Thr) ligase (AMP-forming) | H(+) + diphosphate(3-) + AMP + L-threonyl-tRNA(Thr) <-> L-threonine zwitterion + ATP + tRNA(Thr) | intracellular | 6.1.1.3 | thrS [ACIAD3055] or MetaCyc_GJVV_2832_MONOMER | -
L-Tryptophan -tRNA(Trp) ligase (AMP-forming) | H(+) + diphosphate(3-) + AMP + L-tryptophyl-tRNA(Trp) <-> ATP + tRNA(Trp) + L-tryptophan zwitterion | intracellular | 6.1.1.2 | trpS [ACIAD2871] or MetaCyc_GJVV_2662_MONOMER | -
L-Tyrosine:tRNA(Tyr) ligase (AMP-forming) | H(+) + diphosphate(3-) + AMP + L-tyrosyl-tRNA(Tyr) <-> ATP + L-tyrosine zwitterion + tRNA(Tyr) | intracellular | 6.1.1.1 | tyrS [ACIAD0013] or MetaCyc_GJVV_12_MONOMER | -
L-proline:tRNA(Pro) ligase (AMP-forming) | H(+) + diphosphate(3-) + AMP + L-prolyl-tRNA(Pro) <-> L-proline + ATP + tRNA(Pro) | intracellular | 6.1.1.15 | ACIAD_RS03585 [ACIAD0782] or MetaCyc_GJVV_730_MONOMER | -

Genes: fmt, gltX, MetaCyc_GJVV_264_MONOMER, MetaCyc_GJVV_3123_MONOMER, ileS, MetaCyc_GJVV_25_MONOMER, hisS, MetaCyc_GJVV_523_MONOMER, pheT, pheS, MetaCyc_GJVV_2819_MONOMER, MetaCyc_GJVV_2820_MONOMER, argS, MetaCyc_GJVV_159_MONOMER, ACIAD_RS08840, MetaCyc_GJVV_1819_MONOMER, cysS, MetaCyc_GJVV_1405_MONOMER, glyQ, glyS, MetaCyc_GJVV_3032_MONOMER, MetaCyc_GJVV_3033_MONOMER, aspS, MetaCyc_GJVV_569_MONOMER, serS, MetaCyc_GJVV_2721_MONOMER, metG, MetaCyc_GJVV_717_MONOMER, ACIAD_RS13325, MetaCyc_GJVV_2736_MONOMER, alaS, MetaCyc_GJVV_1184_MONOMER, lysS, epmA, MetaCyc_GJVV_1008_MONOMER, MetaCyc_GJVV_2480_MONOMER, leuS, MetaCyc_GJVV_2875_MONOMER, thrS, MetaCyc_GJVV_2832_MONOMER, trpS, MetaCyc_GJVV_2662_MONOMER, tyrS, MetaCyc_GJVV_12_MONOMER, ACIAD_RS03585, MetaCyc_GJVV_730_MONOMER, gatB, gatA, gatC

Subsystem: Aminoacyl-tRNA biosynthesis